Organism: Flavivirga rizhaonensis. Proteins placed by automatic annotation (unreviewed entries).

Member: aldose 1-epimerase (EC 5.1.3.3). Genes: EM932_13460 (A0A4S1DUT2)
  alpha-D-glucose = beta-D-glucose [RHEA:10264]

Pathway: hexose metabolism (carbohydrate metabolism) in Flavivirga rizhaonensis.
